Ribosome 50S subunit in Ketogulonicigenium vulgare Y25

Genome GCF_000164885.1 (Alphaproteobacteria); 33 of 33 orthologous groups present.

- RplA, Ribosomal protein L1 (COG0081): EIO_RS12865 (WP_013385334.1, 232 aa)
- RplB, Ribosomal protein L2 (COG0090): EIO_RS12790 (WP_014538013.1, 279 aa)
- RplC, Ribosomal protein L3 (COG0087): EIO_RS12805 (WP_193365345.1, 234 aa)
- RplD, Ribosomal protein L4 (COG0088): EIO_RS12800 (WP_013385320.1, 206 aa)
- RplE, Ribosomal protein L5 (COG0094): EIO_RS12745 (WP_013385311.1, 187 aa)
- RplF, Ribosomal protein L6P/L9E (COG0097): EIO_RS12730 (WP_014538008.1, 177 aa)
- RplI, Ribosomal protein L9 (COG0359): EIO_RS05535 (WP_013383932.1, 191 aa)
- RplJ, Ribosomal protein L10 (COG0244): EIO_RS12860 (WP_013385333.1, 170 aa)
- RplK, Ribosomal protein L11 (COG0080): EIO_RS12870 (WP_013385335.1, 150 aa)
- RplL, Ribosomal protein L7/L12 (COG0222): EIO_RS12855 (WP_013385332.1, 123 aa)
- RplM, Ribosomal protein L13 (COG0102): EIO_RS08290 (WP_013384468.1, 153 aa)
- RplN, Ribosomal protein L14 (COG0093): EIO_RS12755 (WP_014538009.1, 122 aa)
- RplO, Ribosomal protein L15 (COG0200): EIO_RS12710 (WP_013385304.1, 159 aa)
- RplP, Ribosomal protein L16/L10AE (COG0197): EIO_RS12770 (WP_013385315.1, 137 aa)
- RplQ, Ribosomal protein L17 (COG0203): EIO_RS12680 (WP_013385298.1, 139 aa)
- RplR, Ribosomal protein L18 (COG0256): EIO_RS12725 (WP_013385307.1, 119 aa)
- RplS, Ribosomal protein L19 (COG0335): EIO_RS00405 (WP_013382926.1, 125 aa)
- RplT, Ribosomal protein L20 (COG0292): EIO_RS01010 (WP_013383044.1, 120 aa)
- RplU, Ribosomal protein L21 (COG0261): EIO_RS02055 (WP_013383239.1, 118 aa)
- RplV, Ribosomal protein L22 (COG0091): EIO_RS12780 (WP_014538011.1, 126 aa)
- RplW, Ribosomal protein L23 (COG0089): EIO_RS12795 (WP_013385319.1, 98 aa)
- RplX, Ribosomal protein L24 (COG0198): EIO_RS12750 (WP_013385312.1, 101 aa)
- RplY, Ribosomal protein L25 (general stress protein Ctc) (COG1825): EIO_RS03575 (WP_081447059.1, 199 aa)
- RpmA, Ribosomal protein L27 (COG0211): EIO_RS02060 (WP_013383240.1, 89 aa), EIO_RS12845 (WP_013385330.1, 1397 aa)
- RpmB, Ribosomal protein L28 (COG0227): EIO_RS10785 (WP_013384931.1, 98 aa)
- RpmC, Ribosomal protein L29 (COG0255): EIO_RS12765 (WP_044008216.1, 68 aa)
- RpmD, Ribosomal protein L30/L7E (COG1841): EIO_RS12715 (WP_013385305.1, 62 aa)
- RpmE, Ribosomal protein L31 (COG0254): EIO_RS00400 (WP_013382925.1, 73 aa)
- RpmF, Ribosomal protein L32 (COG0333): EIO_RS06785 (WP_014537694.1, 68 aa)
- RpmG, Ribosomal protein L33 (COG0267): EIO_RS12045 (WP_011750518.1, 55 aa)
- RpmH, Ribosomal protein L34 (COG0230): EIO_RS12570 (WP_013385276.1, 44 aa)
- RpmI, Ribosomal protein L35 (COG0291): EIO_RS01005 (WP_013383043.1, 65 aa)
- RpmJ, Ribosomal protein L36 (COG0257): EIO_RS11675 (WP_013385102.1, 41 aa)
